# beta-Alanine metabolism - Citrobacter sedlakii
KEGG pathway csed00410
Organism: Citrobacter sedlakii (Prokaryotes > Bacteria > Enterobacteria > Citrobacter)
The steps and any description are KEGG's general ones. This genome's genes are matched to them by orthology.
Class: Metabolism > Metabolism of other amino acids

Reactions
* Propenoyl-CoA <=> 3-Hydroxypropionyl-CoA. 3-Hydroxypropionyl-CoA <=> Propenoyl-CoA + H2O (R03045, EC 4.2.1.17). Catalysed by 3-hydroxyacyl-CoA dehydrogenase / enoyl-CoA hydratase / 3-hydroxybutyryl-CoA epimerase: fadJ (JY391_07165); 3-hydroxyacyl-CoA dehydrogenase / enoyl-CoA hydratase / 3-hydroxybutyryl-CoA epimerase / enoyl-CoA isomerase: fadB (JY391_21855).
* 3-Oxopropanoate => Acetyl-CoA. 3-Oxopropanoate + CoA + NAD+ <=> Acetyl-CoA + CO2 + NADH + H+ (R00705, EC 1.2.1.18, 1.2.1.27). Catalysed by malonate-semialdehyde dehydrogenase (acetylating) / methylmalonate-semialdehyde dehydrogenase: JY391_05270.
* 3-Oxopropanoate => Acetyl-CoA. 3-Oxopropanoate + CoA + NADP+ <=> Acetyl-CoA + CO2 + NADPH + H+ (R00706, EC 1.2.1.18). Catalysed by malonate-semialdehyde dehydrogenase (acetylating) / methylmalonate-semialdehyde dehydrogenase: JY391_05270.
* beta-Alanine <=> 3-Oxopropanoate. beta-Alanine + 2-Oxoglutarate <=> 3-Oxopropanoate + L-Glutamate (R00908, EC 2.6.1.19). Catalysed by 4-aminobutyrate aminotransferase: JY391_01580.
* beta-Alanine => Pantothenate. ATP + (R)-Pantoate + beta-Alanine <=> AMP + Diphosphate + Pantothenate (R02473, EC 6.3.2.1). Catalysed by pantoate--beta-alanine ligase: panC (JY391_17645).
* L-Aspartate => beta-Alanine. L-Aspartate <=> beta-Alanine + CO2 (R00489, EC 4.1.1.11). Catalysed by aspartate 1-decarboxylase: panD (JY391_17650).
* 4-Aminobutyraldehyde => 4-Aminobutanoate. 4-Aminobutyraldehyde + NAD+ + H2O <=> 4-Aminobutanoate + NADH + H+ (R02549, EC 1.2.1.19). Catalysed by aminobutyraldehyde dehydrogenase: patD (JY391_10940).

Compounds on the reference map, across all species
Acetyl-CoA; L-Aspartate; Malonyl-CoA; beta-Alanine; Propanoyl-CoA; Uracil; L-Histidine; 3-Oxopropanoate; Spermidine; 4-Aminobutanoate; Malonate; Carnosine; 5,6-Dihydrouracil; 4-Aminobutyraldehyde; Spermine; Propynoate; Pantothenate; Propenoyl-CoA; 1,3-Diaminopropane; 3-Hydroxypropanoate; N-Acetyl-beta-alanine; beta-Alanyl-N(pi)-methyl-L-histidine; beta-Alanyl-CoA; 3-Ureidopropionate; D-4'-Phosphopantothenate; Quinolinate; beta-Alanyl-L-arginine; beta-Alanyl-L-lysine; 3-Aminopropanal; 3-Hydroxypropionyl-CoA; beta-Nitropropanoate; 3-Aminopropiononitrile

Related pathways
* Fatty acid biosynthesis; Pyrimidine metabolism; Alanine, aspartate and glutamate metabolism; Arginine and proline metabolism; Cyanoamino acid metabolism; Propanoate metabolism; Pantothenate and CoA biosynthesis
